Molybdopterin biosynthesis in Marinobacter litoralis

Class: Cofactor biosynthesis. Proteins placed by automatic annotation (unreviewed entries).

Member: molybdopterin synthase (EC 2.8.1.12). Genes: moaE (DOQ08_02080, A0A3M2RBE2)
  2 [molybdopterin-synthase sulfur-carrier protein]-C-terminal-Gly-aminoethanethioate + cyclic pyranopterin phosphate + H2O = molybdopterin + 2 [molybdopterin-synthase sulfur-carrier protein]-C-terminal Gly-Gly + 2 H(+) [RHEA:26333]
Member: molybdopterin molybdotransferase (EC 2.10.1.1). Genes: moeA (DOQ08_02078, A0A3M2RC79)
  adenylyl-molybdopterin + molybdate = Mo-molybdopterin + AMP + H(+) [RHEA:35047]
Member: GTP 3',8-cyclase (EC 4.1.99.22). Genes: moaA (DOQ08_01624, A0A3M2RGJ4)
  GTP + AH2 + S-adenosyl-L-methionine = (8S)-3',8-cyclo-7,8-dihydroguanosine 5'-triphosphate + 5'-deoxyadenosine + L-methionine + A + H(+) [RHEA:49576]
Member: cyclic pyranopterin monophosphate synthase (EC 4.6.1.17). Genes: moaC (DOQ08_00039, A0A3M2RJI0)
  (8S)-3',8-cyclo-7,8-dihydroguanosine 5'-triphosphate = cyclic pyranopterin phosphate + diphosphate [RHEA:49580]
Other members. Genes: moaD (DOQ08_02079, A0A3M2RBD6), moaB (DOQ08_02077, A0A3M2RBV4)
